Novobiocin biosynthesis - Aeromicrobium yanjiei
KEGG pathway aef00401
Organism: Aeromicrobium yanjiei (Prokaryotes > Bacteria > Actinomycetota > Aeromicrobium)
Projected from a reference pathway through KEGG orthologs, so not all of it need apply to this organism.
Class: Metabolism > Biosynthesis of other secondary metabolites

## Reactions
* L-Tyrosine <=> 3-(4-Hydroxyphenyl)pyruvate. L-Tyrosine + 2-Oxoglutarate <=> 3-(4-Hydroxyphenyl)pyruvate + L-Glutamate (R00734, EC 2.6.1.9). Catalysed by histidinol-phosphate aminotransferase: GEV26_17010, GEV26_07015.
* Prephenate => 3-(4-Hydroxyphenyl)pyruvate. Prephenate + NAD+ <=> 3-(4-Hydroxyphenyl)pyruvate + CO2 + NADH + H+ (R01728, EC 1.3.1.12). Catalysed by prephenate dehydrogenase: GEV26_09780.
